L-arginine biosynthesis in Phyllostomus discolor

Class: Amino-acid biosynthesis. Proteins placed by automatic annotation (unreviewed entries).

Sub-pathway: L-arginine from L-ornithine and carbamoyl phosphate
Step 2 of 3: argininosuccinate synthase (EC 6.3.4.5). Genes: ASS1 (A0A6J2LUB9)
  L-citrulline + L-aspartate + ATP = 2-(N(omega)-L-arginino)succinate + AMP + diphosphate + H(+) [RHEA:10932]
Step 3 of 3: argininosuccinate lyase (EC 4.3.2.1). Genes: ASL (A0A6J2LUL3)
  2-(N(omega)-L-arginino)succinate = fumarate + L-arginine [RHEA:24020]
